Butanoate metabolism - Citrobacter tructae
KEGG pathway citz00650
Organism: Citrobacter tructae (Prokaryotes > Bacteria > Enterobacteria > Citrobacter)
The steps and any description are KEGG's general ones. This genome's genes are matched to them by orthology.
Only part of this genome's gene assignments is listed here.
Class: Metabolism > Carbohydrate metabolism

GABA (gamma-Aminobutyrate) shunt (module M00027, complete in this genome):
Step 1: L-Glutamate => 4-Aminobutanoate. L-Glutamate <=> 4-Aminobutanoate + CO2 (R00261, EC 4.1.1.15). Catalysed by glutamate decarboxylase: E4Z61_22565.
Step 2: 4-Aminobutanoate <=> Succinate semialdehyde. 4-Aminobutanoate + 2-Oxoglutarate <=> Succinate semialdehyde + L-Glutamate (R01648, EC 2.6.1.19). Catalysed by 4-aminobutyrate aminotransferase: E4Z61_04230; 4-aminobutyrate aminotransferase / (S)-3-amino-2-methylpropionate transaminase / 5-aminovalerate transaminase: gabT (E4Z61_22220).
Step 3: Succinate semialdehyde => Succinate. Succinate semialdehyde + NAD+ + H2O <=> Succinate + NADH + H+ (R00713, EC 1.2.1.16, 1.2.1.24). Catalysed by succinate-semialdehyde dehydrogenase / glutarate-semialdehyde dehydrogenase: gabD (E4Z61_22225); succinate-semialdehyde dehydrogenase: E4Z61_04910. Alternatively: Succinate semialdehyde + NADP+ + H2O <=> Succinate + NADPH + H+ (R00714, EC 1.2.1.16, 1.2.1.79). Catalysed by succinate-semialdehyde dehydrogenase / glutarate-semialdehyde dehydrogenase: gabD; succinate-semialdehyde dehydrogenase: E4Z61_04910.

Further reactions:
  Acetyl-CoA <=> Acetoacetyl-CoA. 2 Acetyl-CoA <=> CoA + Acetoacetyl-CoA (R00238, EC 2.3.1.9). Catalysed by acetyl-CoA C-acetyltransferase: E4Z61_01555, E4Z61_05095, E4Z61_21240.
  Acetoacetate <=> (R)-3-Hydroxybutanoate. (R)-3-Hydroxybutanoate + NAD+ <=> Acetoacetate + NADH + H+ (R01361, EC 1.1.1.30). Catalysed by 3-hydroxybutyrate dehydrogenase: E4Z61_05110.
  Acetoacetate <=> Acetoacetyl-CoA. Succinyl-CoA + Acetoacetate <=> Succinate + Acetoacetyl-CoA (R00410, EC 2.8.3.5). Catalysed by 3-oxoacid CoA-transferase subunit A: E4Z61_05085; 3-oxoacid CoA-transferase subunit B: E4Z61_05090.
  Acetoacetyl-CoA <=> Acetoacetate. Acetoacetyl-CoA + Acetate <=> Acetoacetate + Acetyl-CoA (R01359, EC 2.8.3.8). Catalysed by acetate CoA/acetoacetate CoA-transferase alpha subunit: atoD (E4Z61_01570); acetate CoA/acetoacetate CoA-transferase beta subunit: E4Z61_01565; acetate CoA-transferase: E4Z61_03975.
  Succinate <=> Fumarate. Quinone + Succinate <=> Hydroquinone + Fumarate (R02164, EC 1.3.5.1). Catalysed by succinate dehydrogenase flavoprotein subunit: sdhA (E4Z61_10040); succinate dehydrogenase iron-sulfur subunit: E4Z61_10035; succinate dehydrogenase cytochrome b subunit: sdhC (E4Z61_10050); succinate dehydrogenase membrane anchor subunit: sdhD (E4Z61_10045); succinate dehydrogenase flavoprotein subunit: frdA (E4Z61_14775); succinate dehydrogenase iron-sulfur subunit: E4Z61_14780; succinate dehydrogenase subunit C: frdC (E4Z61_14785); succinate dehydrogenase subunit D: frdD (E4Z61_14790).
  (R)-Malate <=> Pyruvate. (R)-Malate + NAD+ <=> Pyruvate + CO2 + NADH + H+ (R00215, EC 1.1.1.83). Catalysed by tartrate dehydrogenase/decarboxylase / D-malate dehydrogenase: E4Z61_07075.
  Pyruvate => Acetyl-CoA. Acetyl-CoA + Formate <=> CoA + Pyruvate (R00212, EC 2.3.1.54). Catalysed by formate C-acetyltransferase: pflB (E4Z61_09260), tdcE (E4Z61_19985).
  Pyruvate => (S)-2-Acetolactate. (S)-2-Acetolactate + CO2 <=> 2 Pyruvate (R00226, EC 2.2.1.6). Catalysed by acetolactate synthase I/II/III large subunit: ilvI (E4Z61_13195), E4Z61_16830, ilvB (E4Z61_17270); acetolactate synthase I/III small subunit: ilvN (E4Z61_13190), E4Z61_17275; acetolactate synthase II small subunit: ilvM (E4Z61_16825).
  Pyruvate => Acetyl-CoA. 2 Reduced ferredoxin + Acetyl-CoA + CO2 + 2 H+ <=> 2 Oxidized ferredoxin + Pyruvate + CoA (R01196, EC 1.2.7.1). Catalysed by pyruvate-ferredoxin/flavodoxin oxidoreductase: nifJ (E4Z61_05670).
  Butanal => Butanoyl-CoA. Butanal + CoA + NAD+ <=> Butanoyl-CoA + NADH + H+ (R01172, EC 1.2.1.10). Catalysed by acetaldehyde dehydrogenase / alcohol dehydrogenase: adhE (E4Z61_06635); acetaldehyde dehydrogenase: E4Z61_11835.
  Butanoyl-CoA <=> Butanoic acid. Butanoyl-CoA + Acetate <=> Butanoic acid + Acetyl-CoA (R01179, EC 2.8.3.8). Catalysed by acetate CoA/acetoacetate CoA-transferase alpha subunit: atoD; acetate CoA/acetoacetate CoA-transferase beta subunit: E4Z61_01565; acetate CoA-transferase: E4Z61_03975.
  Crotonoyl-CoA <=> (S)-3-Hydroxybutanoyl-CoA. (S)-3-Hydroxybutanoyl-CoA <=> Crotonoyl-CoA + H2O (R03026, EC 4.2.1.150, 4.2.1.17). Catalysed by short-chain-enoyl-CoA hydratase: E4Z61_14510, E4Z61_15375; 3-hydroxyacyl-CoA dehydrogenase / enoyl-CoA hydratase / 3-hydroxybutyryl-CoA epimerase: fadJ (E4Z61_00725); 3-hydroxyacyl-CoA dehydrogenase / enoyl-CoA hydratase / 3-hydroxybutyryl-CoA epimerase / enoyl-CoA isomerase: fadB (E4Z61_16495).
  (S)-3-Hydroxybutanoyl-CoA <=> Acetoacetyl-CoA. (S)-3-Hydroxybutanoyl-CoA + NAD+ <=> Acetoacetyl-CoA + NADH + H+ (R01975, EC 1.1.1.35). Catalysed by 3-hydroxyacyl-CoA dehydrogenase / enoyl-CoA hydratase / 3-hydroxybutyryl-CoA epimerase: fadJ; 3-hydroxyacyl-CoA dehydrogenase / enoyl-CoA hydratase / 3-hydroxybutyryl-CoA epimerase / enoyl-CoA isomerase: fadB.
  (S)-3-Hydroxybutanoyl-CoA <=> Acetoacetyl-CoA. (S)-3-Hydroxybutanoyl-CoA + NADP+ <=> Acetoacetyl-CoA + NADPH + H+ (R01976, EC 1.1.1.157). Catalysed by 3-hydroxybutyryl-CoA dehydrogenase: E4Z61_05100.
  (S)-3-Hydroxybutanoyl-CoA <=> (R)-3-Hydroxybutanoyl-CoA (R03276, EC 5.1.2.3). Catalysed by 3-hydroxyacyl-CoA dehydrogenase / enoyl-CoA hydratase / 3-hydroxybutyryl-CoA epimerase: fadJ; 3-hydroxyacyl-CoA dehydrogenase / enoyl-CoA hydratase / 3-hydroxybutyryl-CoA epimerase / enoyl-CoA isomerase: fadB.
  4-Hydroxybutanoic acid <=> Succinate semialdehyde. 4-Hydroxybutanoic acid + NAD+ <=> Succinate semialdehyde + NADH + H+ (R01644, EC 1.1.1.61). Catalysed by 4-hydroxybutyrate dehydrogenase / sulfolactaldehyde 3-reductase: yihU (E4Z61_16335).

Modules complete in this genome:
  GABA (gamma-Aminobutyrate) shunt (M00027)
